Organism: Photobacterium aquae. Proteins placed by automatic annotation (unreviewed entries).

Sub-pathway: 5-phospho-alpha-D-ribose 1-diphosphate from D-ribose 5-phosphate (route I)
Step 1 of 1: ribose-phosphate diphosphokinase (EC 2.7.6.1). Genes: prs (ABT56_22260, A0A0J1GNT6)
  D-ribose 5-phosphate + ATP = 5-phospho-alpha-D-ribose 1-diphosphate + AMP + H(+) [RHEA:15609]

Not placed at a step:
Member: phosphopentomutase (EC 5.4.2.7). Genes: deoB (ABT56_15130, A0A0J1GXR9)
  alpha-D-ribose 1-phosphate = D-ribose 5-phosphate [RHEA:18793]
  2-deoxy-alpha-D-ribose 1-phosphate = 2-deoxy-D-ribose 5-phosphate [RHEA:27658]

Pathway: 5-phospho-alpha-D-ribose 1-diphosphate biosynthesis (metabolic intermediate biosynthesis) in Photobacterium aquae.
